Path2Models BMID000000141976: Fatty acid degradation
Organism: Streptomyces flavogriseus (strain ATCC 33331 / DSM 40990 / IAF-45CD)
30 reactions and 74 genes.
The model assigns no subsystems; reactions are grouped by the KEGG pathway of their KEGG reaction, so a group may be only a fragment of its pathway. Arrows are two-way because the pipeline did not curate directions.

1. (S)-3-Hydroxybutanoyl-CoA hydro-lyase (MNXR1863_i), EC 4.2.1.-, 4.2.1.116, 4.2.1.17, 4.2.1.55
   H2O + crotonoyl-CoA(4-) <=> (S)-3-hydroxybutanoyl-CoA(4-)  (intracellular)
   Genes: Sfla_0227 or Sfla_0678 or Sfla_2681 or MetaCyc_GI5Y_151_MONOMER or MetaCyc_GI5Y_164_MONOMER or MetaCyc_GI5Y_228_MONOMER or MetaCyc_GI5Y_664_MONOMER or MetaCyc_GI5Y_1132_MONOMER or MetaCyc_GI5Y_1384_MONOMER or MetaCyc_GI5Y_1894_MONOMER or MetaCyc_GI5Y_2169_MONOMER or MetaCyc_GI5Y_2344_MONOMER or MetaCyc_GI5Y_2702_MONOMER or MetaCyc_GI5Y_5051_MONOMER or MetaCyc_GI5Y_5206_MONOMER or MetaCyc_GI5Y_6311_MONOMER
   KEGG R03026

2. (S)-3-Hydroxybutanoyl-CoA:NAD+ oxidoreductase (MNXR2899_i), EC 1.1.1.157, 1.1.1.211, 1.1.1.35
   H(+) + NADH(2-) + acetoacetyl-CoA(4-) <=> (S)-3-hydroxybutanoyl-CoA(4-) + NAD(+)  (intracellular)
   Genes: Sfla_0678 or Sfla_0901 or Sfla_1133 or Sfla_1944 or Sfla_5247
   KEGG R01975

3. (S)-3-Hydroxybutanoyl-CoA 3-epimerase (MNXR6494_i), EC 5.1.2.3
   (R)-3-hydroxybutanoyl-CoA(4-) <=> (S)-3-hydroxybutanoyl-CoA(4-)  (intracellular)
   Genes: Sfla_0678
   KEGG R03276

4. (S)-hydroxyhexanoyl-CoA:NAD+ oxidoreductase (MNXR2901_i), EC 1.1.1.211, 1.1.1.35
   H(+) + NADH(2-) + 3-oxohexanoyl-CoA <=> (S)-3-hydroxyhexanoyl-CoA + NAD(+)  (intracellular)
   Genes: Sfla_0678
   KEGG R04748

5. (S)-Hydroxyhexanoyl-CoA hydro-lyase (MNXR1866_i), EC 4.2.1.-, 4.2.1.17, 4.2.1.74
   H2O + trans-hex-2-enoyl-CoA <=> (S)-3-hydroxyhexanoyl-CoA  (intracellular)
   Genes: Sfla_0227 or Sfla_0678 or Sfla_2681
   KEGG R04749

6. (S)-hydroxyoctanoyl-CoA:NAD+ oxidoreductase (MNXR2902_i), EC 1.1.1.211, 1.1.1.35
   H(+) + NADH(2-) + 3-oxooctanoyl-CoA <=> (S)-3-hydroxyoctanoyl-CoA + NAD(+)  (intracellular)
   Genes: Sfla_0678
   KEGG R04745

7. (S)-Hydroxyoctanoyl-CoA hydro-lyase (MNXR1867_i), EC 4.2.1.17, 4.2.1.74
   H2O + trans-oct-2-enoyl-CoA <=> (S)-3-hydroxyoctanoyl-CoA  (intracellular)
   Genes: Sfla_0227 or Sfla_0678 or Sfla_2681
   KEGG R04746

8. (S)-hydroxydecanoyl-CoA:NAD+ oxidoreductase (MNXR2903_i), EC 1.1.1.211, 1.1.1.35
   H(+) + NADH(2-) + 3-oxodecanoyl-CoA <=> (S)-3-hydroxydecanoyl-CoA + NAD(+)  (intracellular)
   Genes: Sfla_0678
   KEGG R04743

9. (S)-Hydroxydecanoyl-CoA hydro-lyase (MNXR1868_i), EC 4.2.1.17, 4.2.1.74
   H2O + trans-dec-2-enoyl-CoA <=> (S)-3-hydroxydecanoyl-CoA  (intracellular)
   Genes: Sfla_0227 or Sfla_0678 or Sfla_2681 or MetaCyc_GI5Y_151_MONOMER or MetaCyc_GI5Y_164_MONOMER or MetaCyc_GI5Y_228_MONOMER or MetaCyc_GI5Y_664_MONOMER or MetaCyc_GI5Y_1132_MONOMER or MetaCyc_GI5Y_1384_MONOMER or MetaCyc_GI5Y_1894_MONOMER or MetaCyc_GI5Y_2169_MONOMER or MetaCyc_GI5Y_2344_MONOMER or MetaCyc_GI5Y_2702_MONOMER or MetaCyc_GI5Y_5051_MONOMER or MetaCyc_GI5Y_5206_MONOMER or MetaCyc_GI5Y_6311_MONOMER
   KEGG R04744

10. (S)-3-hydroxydodecanoyl-CoA:NAD+ oxidoreductase (MNXR2904_i), EC 1.1.1.211, 1.1.1.35
   H(+) + NADH(2-) + 3-oxolauroyl-CoA <=> (S)-3-hydroxylauroyl-CoA + NAD(+)  (intracellular)
   Genes: Sfla_0678
   KEGG R04741

11. (S)-3-Hydroxydodecanoyl-CoA hydro-lyase (MNXR1869_i), EC 4.2.1.17, 4.2.1.74
   H2O + trans-dodec-2-enoyl-CoA(4-) <=> (S)-3-hydroxylauroyl-CoA  (intracellular)
   Genes: Sfla_0227 or Sfla_0678 or Sfla_2681
   KEGG R04170

12. primary_alcohol:NAD+ oxidoreductase (MNXR5765_i), EC 1.1.1.1, 1.1.1.71
   H(+) + NADH(2-) + aldehyde <=> NAD(+) + a primary alcohol  (intracellular)
   Genes: Sfla_0508 or Sfla_0751 or MetaCyc_GI5Y_6621_MONOMER or MetaCyc_GI5Y_139_MONOMER or MetaCyc_GI5Y_226_MONOMER or MetaCyc_GI5Y_274_MONOMER or MetaCyc_GI5Y_754_MONOMER or MetaCyc_GI5Y_1325_MONOMER or MetaCyc_GI5Y_1479_MONOMER or MetaCyc_GI5Y_2035_MONOMER or MetaCyc_GI5Y_2808_MONOMER or MetaCyc_GI5Y_3312_MONOMER or MetaCyc_GI5Y_3343_MONOMER or MetaCyc_GI5Y_4483_MONOMER or MetaCyc_GI5Y_5199_MONOMER or MetaCyc_GI5Y_5217_MONOMER or MetaCyc_GI5Y_6271_MONOMER or MetaCyc_GI5Y_6343_MONOMER
   KEGG R00623, R07326

13. (S)-3-Hydroxytetradecanoyl-CoA:NAD+ oxidoreductase (MNXR2905_i), EC 1.1.1.211, 1.1.1.35
   H(+) + NADH(2-) + 3-oxotetradecanoyl-CoA <=> (S)-3-hydroxytetradecanoyl-CoA + NAD(+)  (intracellular)
   Genes: Sfla_0678
   KEGG R04739

14. (S)-3-Hydroxytetradecanoyl-CoA hydro-lyase (MNXR1870_i), EC 4.2.1.17, 4.2.1.74
   H2O + trans-tetradec-2-enoyl-CoA <=> (S)-3-hydroxytetradecanoyl-CoA  (intracellular)
   Genes: Sfla_0227 or Sfla_0678 or Sfla_2681
   KEGG R04740

15. (S)-3-Hydroxyhexadecanoyl-CoA:NAD+ oxidoreductase (MNXR2906_i), EC 1.1.1.211, 1.1.1.35
   H(+) + NADH(2-) + 3-oxopalmitoyl-CoA(4-) <=> NAD(+) + (S)-3-hydroxypalmitoyl-CoA  (intracellular)
   Genes: Sfla_0678
   KEGG R04737

16. (S)-3-Hydroxyhexadecanoyl-CoA hydro-lyase (MNXR1871_i), EC 4.2.1.17, 4.2.1.74
   H2O + (E)-hexadec-2-enoyl-CoA <=> (S)-3-hydroxypalmitoyl-CoA  (intracellular)
   Genes: Sfla_0227 or Sfla_0678 or Sfla_2681
   KEGG R04738

17. Aldehyde:NAD+ oxidoreductase (MNXR5569_i), EC 1.2.1.3, 1.2.1.5
   H2O + aldehyde + NAD(+) <=> 2 H(+) + NADH(2-) + fatty acid anion  (intracellular)
   Genes: MetaCyc_GI5Y_495_MONOMER or MetaCyc_GI5Y_675_MONOMER or MetaCyc_GI5Y_764_MONOMER or MetaCyc_GI5Y_1666_MONOMER or MetaCyc_GI5Y_1679_MONOMER or MetaCyc_GI5Y_1686_MONOMER or MetaCyc_GI5Y_2362_MONOMER or MetaCyc_GI5Y_2363_MONOMER or MetaCyc_GI5Y_2464_MONOMER or MetaCyc_GI5Y_3496_MONOMER or MetaCyc_GI5Y_3648_MONOMER or MetaCyc_GI5Y_5014_MONOMER or MetaCyc_GI5Y_5198_MONOMER or MetaCyc_GI5Y_5307_MONOMER or MetaCyc_GI5Y_5486_MONOMER or MetaCyc_GI5Y_6083_MONOMER or MetaCyc_GI5Y_6199_MONOMER
   KEGG R00538, R00631

18. aldehyde:acceptor oxidoreductase (MNXR56228_i), EC 1.2.99.3, 1.2.99.6, 1.2.99.7
   H2O + aldehyde + an oxidized electron acceptor <=> H(+) + AH2 + fatty acid anion  (intracellular)
   Genes: MetaCyc_GI5Y_1094_MONOMER or MetaCyc_GI5Y_4011_MONOMER or MetaCyc_GI5Y_6081_MONOMER or MetaCyc_GI5Y_6258_MONOMER or MetaCyc_GI5Y_6360_MONOMER
   KEGG R00544, R00638

19. cis,cis-3,6-Dodecadienoyl-CoA delta3-cis-delta2-trans-isomerase (MNXR41664_i), EC 5.3.3.8
   trans,cis-Lauro-2,6-dienoyl-CoA <=> cis,cis-3,6-Dodecadienoyl-CoA  (intracellular)
   Genes: Sfla_0678
   KEGG R04756

20. butanoyl-CoA:acetyl-CoA C-butanoyltransferase (MNXR343_i), EC 2.3.1.155, 2.3.1.16, 2.3.1.9
   CoA + 3-oxohexanoyl-CoA <=> acetyl-CoA(4-) + butanoyl-CoA  (intracellular)
   Genes: Sfla_0679 or Sfla_1129 or Sfla_1930 or Sfla_3617 or Sfla_3823
   KEGG R01177

21. Acetyl-CoA:acetyl-CoA C-acetyltransferase (MNXR341_i), EC 2.3.1.16, 2.3.1.9
   CoA + acetoacetyl-CoA(4-) <=> 2 acetyl-CoA(4-)  (intracellular)
   Genes: Sfla_0679 or Sfla_1129 or Sfla_1930 or Sfla_3617 or Sfla_3823
   KEGG R00238

22. Butanoyl-CoA:oxygen 2-oxidoreductase (MNXR54960_i), EC 1.3.3.6, 1.3.8.1, 1.3.8.7, 1.3.99.-, 1.3.99.2, 1.3.99.3
   H(+) + crotonoyl-CoA(4-) + FADH2 <=> H(+) + butanoyl-CoA + FAD  (intracellular)
   Genes: Sfla_5665 or Sfla_5925
   KEGG R01175

23. Glutaryl-CoA:(acceptor) 2,3-oxidoreductase (decarboxylating) (MNXR55598_i), EC 1.3.8.6, 1.3.99.7
   H(+) + CO(2) + crotonoyl-CoA(4-) + FADH2 <=> 2 H(+) + glutaryl-CoA(5-) + FAD  (intracellular)
   Genes: Sfla_5072
   KEGG R02487

24. Palmitate:CoA ligase (AMP-forming) (MNXR2003_i), EC 6.2.1.12, 6.2.1.3
   diphosphate(3-) + AMP + palmitoyl-CoA <=> palmitate + CoA + ATP  (intracellular)
   Genes: Sfla_0676 or Sfla_0858 or Sfla_3618 or Sfla_4326 or Sfla_4687 or Sfla_5135
   KEGG R01280

25. Hexanoyl-CoA:(acceptor) 2,3-oxidoreductase (MNXR54961_i), EC 1.3.3.6, 1.3.8.1, 1.3.8.7, 1.3.8.8, 1.3.99.-, 1.3.99.13, 1.3.99.2, 1.3.99.3
   H(+) + FADH2 + trans-hex-2-enoyl-CoA <=> H(+) + hexanoyl-CoA + FAD  (intracellular)
   Genes: Sfla_5665 or Sfla_5925
   KEGG R04751

26. Octanoyl-CoA:oxygen 2-oxidoreductase (MNXR54962_i), EC 1.3.3.6, 1.3.8.7, 1.3.8.8, 1.3.99.-, 1.3.99.13, 1.3.99.3
   H(+) + octanoyl-CoA(4-) + FAD <=> H(+) + FADH2 + trans-oct-2-enoyl-CoA  (intracellular)
   Genes: Sfla_5665 or Sfla_5925
   KEGG R03777

27. Decanoyl-CoA:(acceptor) 2,3-oxidoreductase (MNXR54963_i), EC 1.3.3.6, 1.3.8.7, 1.3.8.8, 1.3.99.-, 1.3.99.13, 1.3.99.3
   H(+) + FADH2 + trans-dec-2-enoyl-CoA <=> H(+) + decanoyl-CoA + FAD  (intracellular)
   Genes: Sfla_5665 or Sfla_5925
   KEGG R04754

28. Lauroyl-CoA:(acceptor) 2,3-oxidoreductase (MNXR54964_i), EC 1.3.3.6, 1.3.8.7, 1.3.8.8, 1.3.99.-, 1.3.99.13, 1.3.99.3
   H(+) + lauroyl-CoA(4-) + FAD <=> H(+) + FADH2 + trans-dodec-2-enoyl-CoA(4-)  (intracellular)
   Genes: Sfla_5665 or Sfla_5925
   KEGG R03857

29. Tetradecanoyl-CoA:(acceptor) 2,3-oxidoreductase (MNXR54965_i), EC 1.3.3.6, 1.3.8.7, 1.3.8.8, 1.3.8.9, 1.3.99.-, 1.3.99.13, 1.3.99.3
   H(+) + myristoyl-CoA(4-) + FAD <=> H(+) + FADH2 + trans-tetradec-2-enoyl-CoA  (intracellular)
   Genes: Sfla_5665 or Sfla_5925
   KEGG R03990

30. Palmitoyl-CoA:oxygen 2-oxidoreductase (MNXR54966_i), EC 1.3.3.6, 1.3.8.7, 1.3.8.8, 1.3.8.9, 1.3.99.-, 1.3.99.13, 1.3.99.3
   H(+) + palmitoyl-CoA + FAD <=> H(+) + FADH2 + (E)-hexadec-2-enoyl-CoA  (intracellular)
   Genes: Sfla_5665 or Sfla_5925
   KEGG R01279